# Chromatin organisation > post-translational histone modification > histone methylation > lysine methylation > COMPASS histone trimethylation complex > component ASH2

Organism: Zea mays
Source: MapMan bin assignment (MapMan store resource 537)

Genes assigned to this bin (4):
LOC100192531, LOC103631512, Zm00001d007685, Zm00001d045760

Identifier: 12.3.1.1.1.1
Parent bin: Chromatin organisation > post-translational histone modification > histone methylation > lysine methylation > COMPASS histone trimethylation complex
